Protein glycosylation in Pseudonocardia kunmingensis

Class: Protein modification. Proteins placed by automatic annotation (unreviewed entries).

Other members. Genes: FB558_6187 (A0A543D9F9)
